Pathway: SNARE interactions in vesicular transport - Parus major (Great Tit)
KEGG pathway pmaj04130
Organism: Parus major (Great Tit) (Eukaryotes > Animals > Birds > Passeriformes)
The steps and any description are KEGG's general ones. This genome's genes are matched to them by orthology.
Class: Genetic Information Processing > Folding, sorting and degradation

[Interactions and regulation (reference wiring, genes placed by orthology)]
VAMP1/VAMP3 activates the complex of SNAP23 + STX1A group (STX1A, STX3, STX2, 107203685 [STX1B_2_3]).
VAMP4 activates the complex of SNAP23 + STX1A group.
VAMP4 activates the complex of STX16 + STX6 + VTI1B/VTI1A.
YKT6 activates the complex of VTI1B/VTI1A + STX8 + STX7.
BET1/BET1L activates the complex of SEC22B + GOSR2.
SEC22B activates the complex of BNIP1 + USE1 + STX18.

[Genes]
STX1A (107212933): syntaxin-1A [K04560]
107203685: syntaxin-1B-like [K08486]
STX3 (107206171): syntaxin-3 isoform X1 [K08486]
STX2 (107211855): syntaxin-2 [K08486]
STX11 (107202141): syntaxin-11 [K08487]
STX19 (107204839): syntaxin-19 [K08487]
STX7 (107202305): syntaxin-7 [K08488]
STX16 (107213400): syntaxin-16 isoform X1 [K08489]
STX17 (107199693): syntaxin-17 [K08491]
STX18 (107203128): syntaxin-18 isoform X1 [K08492]
VTI1B (107206053): vesicle transport through interaction with t-SNAREs homolog 1B isoform X1 [K08493]
VTI1A (107206781): vesicle transport through interaction with t-SNAREs homolog 1A isoform X1 [K08493]
GOSR1 (107212958): Golgi SNAP receptor complex member 1 isoform X1 [K08495]
GOSR2 (107215212): Golgi SNAP receptor complex member 2 isoform X2 [K08496]
BNIP1 (107210516): vesicle transport protein SEC20 [K08497]
STX6 (107208189): syntaxin-6 [K08498]
STX8 (107212439): syntaxin-8 isoform X1 [K08501]
BET1 (107200275): BET1 homolog [K08504]
BET1L (107206341): BET1-like protein [K08504]
USE1 (107215560): vesicle transport protein USE1 [K08507]
SNAP23 (107205591): synaptosomal-associated protein 23 [K08508]
SNAP29 (107211585): synaptosomal-associated protein 29 [K08509]
VAMP1 (107203707): vesicle-associated membrane protein 1 isoform X1 [K08510]
VAMP3 (107213487): vesicle-associated membrane protein 3 isoform X2 [K13505]
VAMP8 (107213888): vesicle-associated membrane protein 8 [K08512]
VAMP4 (107208414): vesicle-associated membrane protein 4 isoform X1 [K08513]
107213890: synaptobrevin-like protein 5 [K08514]
VAMP7 (107204050): vesicle-associated membrane protein 7 [K08515]
YKT6 (107213943): synaptobrevin homolog YKT6 [K08516]
SEC22B (107208477): vesicle-trafficking protein SEC22b [K08517]
